Pathway: beta-Lactam resistance - Bartonella machadoae
KEGG pathway bmac01501
Organism: Bartonella machadoae (Prokaryotes > Bacteria > Alphaproteobacteria > Bartonella)
The steps and any description are KEGG's general ones. This genome's genes are matched to them by orthology.
Class: Human Diseases > Drug resistance: antimicrobial

Interactions and regulation (reference wiring, genes placed by orthology)
* beta-Lactam antibiotics inhibits LNM86_03375 [mrcA]/LNM86_07065 [mrcA], LNM86_08565 [ftsI] and the complex of LNM86_00105 [acrB] + LNM86_04755 [tolC].

Genes
* LNM86_00105: efflux RND transporter permease subunit [K18138]
* LNM86_04755: TolC family outer membrane protein [K12340]
* LNM86_03375: PBP1A family penicillin-binding protein [K05366; EC 2.4.99.28, 3.4.16.4]
* LNM86_07065: penicillin-binding protein 1A [K05366; EC 2.4.99.28, 3.4.16.4]
* LNM86_08565: penicillin-binding protein 2 [K03587; EC 3.4.16.4]
